RDX: predicted functional interactions
Reactome functional interaction network. Organism: Homo sapiens.

- RDX has a predicted functional interaction (classifier score) with ERBB2 (0.90), ITGB2 (0.91), LYN (0.88), NF2 (0.93), NHERF1 (0.96), NHERF2 (0.93), RAC1 (0.92), RAC2 (0.92), RET (0.88), VCP (0.92).